Organism: Fastidiosipila sanguinis CCUG 47711, genome GCF_002998295.1 (Clostridia); 6 of 11 orthologous groups of one pathway present.

- Cdd, Cytidine deaminase (COG0295; EC 3.5.4.5): C5Q98_RS02040 (WP_106012071.1, 148 aa)
- SsnA, Cytosine deaminase (COG0402; EC 3.5.4.1): C5Q98_RS05945 (WP_106012730.1, 424 aa), C5Q98_RS06010 (WP_106012742.1, 411 aa)
- Upp, Uracil phosphoribosyltransferase (COG0035; EC 2.4.2.9): C5Q98_RS05185 (WP_106012596.1, 212 aa)
- NrdA, Ribonucleotide reductase alpha subunit (COG0209; EC 1.17.4.1): C5Q98_RS04470 (WP_106012472.1, 1044 aa)
- Udp, Uridine phosphorylase (COG2820; EC 2.4.2.3): C5Q98_RS02035 (WP_106012070.1, 257 aa)
- URH1, Pyrimidine-specific ribonucleoside hydrolase (COG1957; EC 3.2.2.8): C5Q98_RS01160 (WP_106011914.1, 308 aa)
Not found in this genome: PyrR (COG2065), Udk (COG0572), DeoA (COG0213), NrdB (COG0208), Tdk (COG1435)

Pathway or system: Pyrimidine salvage.
